Organism: Manihot esculenta
Source: MapMan bin assignment (MapMan store resource 540)

Acid decarboxylase (6):
LOC110612622, LOC110613808, LOC110626730, LOC110624450, LOC110615722, LOC110620986

/ synthetase (3):
LOC110625749 LOC110626553 LOC110614121

MapMan bin: Carbohydrate metabolism > nucleotide sugar biosynthesis > UDP-D-xylose biosynthesis
Identifier: 3.13.5
Parent bin: Carbohydrate metabolism > nucleotide sugar biosynthesis
Child terms with annotated genes: Carbohydrate metabolism > nucleotide sugar biosynthesis > UDP-D-xylose biosynthesis > UDP-D-glucuronic acid decarboxylase (6); Carbohydrate metabolism > nucleotide sugar biosynthesis > UDP-D-xylose biosynthesis > UDP-D-apiose / UPD-D-xylose synthetase (3)
